One subsystem of AGORA2 Lactobacillus johnsonii ERR2221124, a genome-scale metabolic model of Lactobacillus johnsonii ERR2221124, version 2.01: 10 reactions and 1 gene.
Reactions are grouped by the subsystem they have in other AGORA2 strains.

- ATP + Cobinamide + proton <=> Adenosyl cobinamide + triphosphate(5-) in the cytoplasm. Cobinamide adenyltransferase (EC 2.5.1.17), no gene assigned.
- Adenosyl cobinamide + ATP => Adenosyl cobinamide phosphate + ADP + proton in the cytoplasm. Adenosyl cobinamide kinase (EC 2.7.1.156), no gene assigned.
- Adenosyl cobinamide phosphate + GTP + proton => Adenosine-GDP-cobinamide + Diphosphate in the cytoplasm. Adenosyl cobinamide phosphate guanyltransferase (EC 2.7.1.156), no gene assigned.
- Adenosine-GDP-cobinamide + N1-(alpha-D-ribosyl)-5,6-dimethylbenzimidazole => Adenosylcobalamin + GMP + proton in the cytoplasm. Adenosylcobalamin 5-phosphate synthase (EC 3.1.3.73), no gene assigned.
- 2 S-Adenosyl-L-methionine + Coproporphyrinogen III => 2 Carbon dioxide + 2 5-Deoxyadenosine + 2 L-methionine + Protoporphyrinogen IX in the cytoplasm. Oxygen Independent coproporphyrinogen-III oxidase (EC 1.3.99.22), no gene assigned.
- 3 Fumarate + Protoporphyrinogen IX => Protoporphyrin + 3 Succinate in the cytoplasm. protoporphyrinogen oxidase (anaerobic) (EC 1.3.3.4), no gene assigned.
- N1-(5-Phospho-alpha-D-ribosyl)-5,6-dimethylbenzimidazole + Water => hydrogenphosphate + N1-(alpha-D-ribosyl)-5,6-dimethylbenzimidazole in the cytoplasm. alpha-ribazole 5-phosphate phosphatase (EC 3.1.3.-), encoded by ERR2221124.contigs.RAST.CDS.608.
- 2 S-Adenosyl-L-methionine + Uroporphyrinogen III => 2 S-Adenosyl-L-homocysteine + dihydrosirohydrochlorin + proton in the cytoplasm. uroporphyrinogen methyltransferase (EC 2.1.1.107), no gene assigned.
- dihydrosirohydrochlorin + Nicotinamide adenine dinucleotide => proton + Nicotinamide adenine dinucleotide - reduced + sirohydrochlorin in the cytoplasm. sirohydrochlorin dehydrogenase (NAD) (EC 1.3.1.76, 2.1.1.107), no gene assigned.
- Fe2+ + sirohydrochlorin => 3 proton + Siroheme in the cytoplasm. sirohydrochlorin ferrochelatase (EC 2.1.1.107, 1.3.1.76, 4.99.1.4), no gene assigned.

Subsystem: Vitamin B12 metabolism